Galactose metabolism in Caballeronia concitans

Class: Carbohydrate metabolism. Proteins placed by automatic annotation (unreviewed entries).

Member: UDP-glucose 4-epimerase (EC 5.1.3.2). Genes: AWB72_03315 (A0A658QZG5)
  UDP-alpha-D-glucose = UDP-alpha-D-galactose [RHEA:22168]
